A KEGG organism pathway
Organism: Pantoea alfalfae (Prokaryotes > Bacteria > Enterobacteria > Pantoea)
Derived from the reference map by orthology, which does not show that the pathway is active here.

Reaction sequence 1:
1) Pyruvate + Thiamin diphosphate => 2-(alpha-Hydroxyethyl)thiamine diphosphate. Pyruvate + Thiamin diphosphate <=> 2-(alpha-Hydroxyethyl)thiamine diphosphate + CO2 (R00014, EC 1.2.4.1). Catalysed by pyruvate dehydrogenase E1 component: aceE (K6R05_15445).
2) 2-(alpha-Hydroxyethyl)thiamine diphosphate + Enzyme N6-(lipoyl)lysine <=> [Dihydrolipoyllysine-residue acetyltransferase] S-acetyldihydrolipoyllysine + Thiamin diphosphate (R03270, EC 1.2.4.1). Catalysed by pyruvate dehydrogenase E1 component: aceE.
3) [Dihydrolipoyllysine-residue acetyltransferase] S-acetyldihydrolipoyllysine => Acetyl-CoA + Enzyme N6-(dihydrolipoyl)lysine. Acetyl-CoA + Enzyme N6-(dihydrolipoyl)lysine <=> CoA + [Dihydrolipoyllysine-residue acetyltransferase] S-acetyldihydrolipoyllysine (R02569, EC 2.3.1.12). Catalysed by pyruvate dehydrogenase E2 component (dihydrolipoyllysine-residue acetyltransferase): aceF (K6R05_15440).
Alternative to steps 1-3: Pyruvate => Acetyl-CoA. Pyruvate + CoA + NAD+ <=> Acetyl-CoA + CO2 + NADH + H+ (R00209, EC 1.2.1.104). Catalysed by pyruvate dehydrogenase E1 component: aceE; dihydrolipoyl dehydrogenase: lpdA (K6R05_15435); pyruvate dehydrogenase E2 component (dihydrolipoyllysine-residue acetyltransferase): aceF.
4) Enzyme N6-(dihydrolipoyl)lysine <=> Enzyme N6-(lipoyl)lysine. Enzyme N6-(dihydrolipoyl)lysine + NAD+ <=> Enzyme N6-(lipoyl)lysine + NADH + H+ (R07618, EC 1.8.1.4). Catalysed by dihydrolipoyl dehydrogenase: lpdA.

Reaction sequence 2:
1) Octanoyl-[acp] => [Lipoyl-carrier protein E2]-N6-octanoyl-L-lysine. Octanoyl-[acp] + Lipoyl-carrier protein E2 <=> [Lipoyl-carrier protein E2]-N6-octanoyl-L-lysine + Acyl-carrier protein (R12427, EC 2.3.1.181). Catalysed by lipoyl(octanoyl) transferase: lipB (K6R05_13760).
2) [Lipoyl-carrier protein E2]-N6-octanoyl-L-lysine => Enzyme N6-(dihydrolipoyl)lysine. [Lipoyl-carrier protein E2]-N6-octanoyl-L-lysine + [Fe-S] cluster scaffold protein carrying a [4Fe-4S]2+ cluster + 2 S-Adenosyl-L-methionine + 2 Reduced [2Fe-2S] ferredoxin + 8 H+ <=> Enzyme N6-(dihydrolipoyl)lysine + [Fe-S] cluster scaffold protein + 2 Hydrogen sulfide + 4 Fe2+ + 2 L-Methionine + 2 5'-Deoxyadenosine + 2 Oxidized [2Fe-2S] ferredoxin (R12423, EC 2.8.1.8). Catalysed by lipoyl synthase: lipA (K6R05_13765).
3) From the substrate of step 1: Octanoyl-[acp] => [Glycine cleavage system H]-N6-octanoyl-L-lysine. Octanoyl-[acp] + Glycine cleavage system H <=> [Glycine cleavage system H]-N6-octanoyl-L-lysine + Acyl-carrier protein (R12428, EC 2.3.1.181). Catalysed by lipoyl(octanoyl) transferase: lipB.
4) [Glycine cleavage system H]-N6-octanoyl-L-lysine => Dihydrolipoylprotein. [Glycine cleavage system H]-N6-octanoyl-L-lysine + [Fe-S] cluster scaffold protein carrying a [4Fe-4S]2+ cluster + 2 S-Adenosyl-L-methionine + 2 Reduced [2Fe-2S] ferredoxin + 8 H+ <=> Dihydrolipoylprotein + [Fe-S] cluster scaffold protein + 2 Hydrogen sulfide + 4 Fe2+ + 2 L-Methionine + 2 5'-Deoxyadenosine + 2 Oxidized [2Fe-2S] ferredoxin (R12424, EC 2.8.1.8). Catalysed by lipoyl synthase: lipA.

Reaction sequence 3:
1) Glycine + Lipoylprotein <=> [Protein]-S8-aminomethyldihydrolipoyllysine + CO2 (R03425, EC 1.4.4.2). Catalysed by glycine cleavage system P protein (glycine dehydrogenase): gcvP (K6R05_03765).
2) [Protein]-S8-aminomethyldihydrolipoyllysine + Tetrahydrofolate <=> Dihydrolipoylprotein + 5,10-Methylenetetrahydrofolate + Ammonia (R04125, EC 2.1.2.10). Catalysed by glycine cleavage system T protein (aminomethyltransferase): gcvT (K6R05_03755).
3) Dihydrolipoylprotein <=> Lipoylprotein. Dihydrolipoylprotein + NAD+ <=> Lipoylprotein + NADH + H+ (R03815, EC 1.8.1.4). Catalysed by dihydrolipoyl dehydrogenase: lpdA.
4) From the substrate of step 2: Glycine + Tetrahydrofolate => Ammonia + 5,10-Methylenetetrahydrofolate. Glycine + Tetrahydrofolate + NAD+ <=> 5,10-Methylenetetrahydrofolate + Ammonia + CO2 + NADH + H+ (R01221, EC 1.4.1.27). Catalysed by glycine cleavage system P protein (glycine dehydrogenase): gcvP; dihydrolipoyl dehydrogenase: lpdA; glycine cleavage system T protein (aminomethyltransferase): gcvT; glycine cleavage system H protein: gcvH (K6R05_03760).

Further reactions:
2-Oxoglutarate + Thiamin diphosphate => 3-Carboxy-1-hydroxypropyl-ThPP. 2-Oxoglutarate + Thiamin diphosphate <=> 3-Carboxy-1-hydroxypropyl-ThPP + CO2 (R00621, EC 1.2.4.2). Catalysed by 2-oxoglutarate dehydrogenase E1 component: sucA (K6R05_13455).
3-Carboxy-1-hydroxypropyl-ThPP + Enzyme N6-(lipoyl)lysine <=> [Dihydrolipoyllysine-residue succinyltransferase] S-succinyldihydrolipoyllysine + Thiamin diphosphate (R03316, EC 1.2.4.2). Catalysed by 2-oxoglutarate dehydrogenase E1 component: sucA.
[Dihydrolipoyllysine-residue succinyltransferase] S-glutaryldihydrolipoyllysine => Enzyme N6-(dihydrolipoyl)lysine + Glutaryl-CoA. Glutaryl-CoA + Enzyme N6-(dihydrolipoyl)lysine <=> CoA + [Dihydrolipoyllysine-residue succinyltransferase] S-glutaryldihydrolipoyllysine (R02571, EC 2.3.1.61). Catalysed by 2-oxoglutarate dehydrogenase E2 component (dihydrolipoamide succinyltransferase): odhB (K6R05_13450).
[Dihydrolipoyllysine-residue succinyltransferase] S-succinyldihydrolipoyllysine => Succinyl-CoA + Enzyme N6-(dihydrolipoyl)lysine. Succinyl-CoA + Enzyme N6-(dihydrolipoyl)lysine <=> CoA + [Dihydrolipoyllysine-residue succinyltransferase] S-succinyldihydrolipoyllysine (R02570, EC 2.3.1.61). Catalysed by 2-oxoglutarate dehydrogenase E2 component (dihydrolipoamide succinyltransferase): odhB.
(R)-Lipoate => Lipoyl-AMP. ATP + (R)-Lipoate <=> Diphosphate + Lipoyl-AMP (R07770, EC 6.3.1.20). Catalysed by lipoate---protein ligase: K6R05_21100.
Octanoic acid => [Lipoyl-carrier protein E2]-N6-octanoyl-L-lysine. ATP + Octanoic acid + Lipoyl-carrier protein E2 <=> [Lipoyl-carrier protein E2]-N6-octanoyl-L-lysine + AMP + Diphosphate (R12429, EC 6.3.1.20). Catalysed by lipoate---protein ligase: K6R05_21100.
(R)-Lipoate => Lipoylprotein. ATP + (R)-Lipoate + Glycine cleavage system H <=> Lipoylprotein + AMP + Diphosphate (R12433, EC 6.3.1.20). Catalysed by lipoate---protein ligase: K6R05_21100.
Dihydrolipoate => Dihydrolipoyl-AMP. ATP + Dihydrolipoate <=> Dihydrolipoyl-AMP + Diphosphate (R12434). Catalysed by lipoate---protein ligase: K6R05_21100.
(R)-Lipoate => Enzyme N6-(lipoyl)lysine. ATP + (R)-Lipoate + Lipoyl-carrier protein E2 <=> Enzyme N6-(lipoyl)lysine + AMP + Diphosphate (R12449, EC 6.3.1.20). Catalysed by lipoate---protein ligase: K6R05_21100.

The pathway described above: Lipoic acid metabolism - Pantoea alfalfae
KEGG pathway palf00785
Class: Metabolism > Metabolism of cofactors and vitamins

Modules complete in this genome:
Glycine cleavage system (M00621)
Pyruvate oxidation, pyruvate => acetyl-CoA (M00307)
Lipoic acid biosynthesis, plants and bacteria, octanoyl-ACP => dihydrolipoyl-E2/H (M00881)
